MapMan bin: Coenzyme metabolism > thiamine pyrophosphate biosynthesis > thiamine monophosphate phosphatase (Th2)
Species: Physcomitrium patens
Database: MapMan bin assignment (MapMan store resource 542)
Identifier: 7.2.4
Parent bin: Coenzyme metabolism > thiamine pyrophosphate biosynthesis

Genes assigned to this bin (1):
- pp3c12_23680v3.1
